Gut microbiome atlas model msp_0566: One carbon pool by folate
Organism: unclassified Clostridiales 5 (metagenomic species pangenome msp_0566)
7 reactions.
The model file names no subsystems; reactions are grouped by the subsystem or pathway that their identifiers have in BiGG, VMH, KEGG or MetaCyc, so a group may be only a fragment of its pathway.

- NADP + 5-10-Methylenetetrahydrofolate <=> NADPH + 5-10-Methenyltetrahydrofolate in the cytosol. 5,10-methylenetetrahydrofolate:NADP+ oxidoreductase (EC 1.5.1.5), no gene assigned.
- H2O + 5-10-Methenyltetrahydrofolate <=> H+ + 10-Formyltetrahydrofolate in the cytosol. 5,10-Methenyltetrahydrofolate 5-hydrolase(decyclizing) (EC 3.5.4.9, 6.3.4.3), no gene assigned.
- H2O + 5-10-Methenyltetrahydrofolate + GAR => 2 H+ + Tetrahydrofolate + N-Formyl-GAR in the cytosol. rxn03005 (EC 2.1.2.2), no gene assigned.
- ATP + Formate + Tetrahydrofolate => ADP + Phosphate + 10-Formyltetrahydrofolate in the cytosol. Formate:tetrahydrofolate ligase (ADP-forming) (EC 3.5.4.9, 6.3.4.3), no gene assigned.
- 2 NAD + Tetrahydrofolate <=> 2 NADH + 2 H+ + Folate in the cytosol. 5,6,7,8-Tetrahydrofolate:NAD+ oxidoreductase (EC 1.5.1.3), no gene assigned.
- NADPH + H+ + 5-10-Methylenetetrahydrofolate => NADP + 5-Methyltetrahydrofolate in the cytosol. 5-methyltetrahydrofolate:NADP+ oxidoreductase (EC 1.5.1.20, 1.7.99.5), no gene assigned.
- NADH + H+ + 5-10-Methylenetetrahydrofolate => NAD + 5-Methyltetrahydrofolate in the cytosol. 5-methyltetrahydrofolate:NAD+ oxidoreductase (EC 1.5.1.20), no gene assigned.